A KEGG organism pathway
Organism: Sagittula stellata (Prokaryotes > Bacteria > Alphaproteobacteria > Sagittula)
Projected from a reference pathway through KEGG orthologs, so not all of it need apply to this organism.
Only part of this genome's gene assignments is listed here.

Genes:
* rpoB (ABFK29_21065): DNA-directed RNA polymerase subunit beta [K03043; EC 2.7.7.6]
* rpoC (ABFK29_21060): DNA-directed RNA polymerase subunit beta' [K03046; EC 2.7.7.6]
* rpoZ (ABFK29_05495): DNA-directed RNA polymerase subunit omega [K03060; EC 2.7.7.6]

This pathway is RNA polymerase - Sagittula stellata.
KEGG pathway sstl03020
Class: Genetic Information Processing > Transcription
